A KEGG organism pathway
Organism: Christiangramia salexigens (Prokaryotes > Bacteria > Bacteroidota > Christiangramia)
Genes are placed on KEGG's reference pathway by orthology. The organism may not use every step.

Genes
* LPB144_10995: 5-formyltetrahydrofolate cyclo-ligase [K01934; EC 6.3.3.2]
* LPB144_07810: diacylglycerol kinase [K00287; EC 1.5.1.3]
* glyA (LPB144_05885): serine hydroxymethyltransferase [K00600; EC 2.1.2.1]
* LPB144_07765: thymidylate synthase [K00560; EC 2.1.1.45]
* LPB144_07575: methionine synthase [K00548; EC 2.1.1.13]
* LPB144_07580: 5-methyltetrahydrofolate--homocysteine methyltransferase [K00548; EC 2.1.1.13]

Name of this pathway: Folate transport and metabolism - Christiangramia salexigens
KEGG pathway grl04981
Class: Organismal Systems > Digestive system
